Organism: Marchantia polymorpha

Inferred computationally, by protein orthology, from the curated rice pathway; names of forms and residue numbers follow that pathway's proteins.

Steps in order:

Step 1: Methionine adenosyltransferase
Equation: L-Met + ATP + H2O → AdoMet + Pi + PPi
Location: cytosol
Enzyme or catalyst: Mp8g03230, methionine adenosyltransferase activity (EC 2.5.1.6)
Where:
  L-Met = L-methionine zwitterion
  AdoMet = S-adenosyl-L-methionine zwitterion
Follows, from another pathway: 5-methyltetrahydropteroyltriglutamate--homocysteine S-methyltransferase
Leads to: step 2

Step 2: 1-aminocyclopropane-1-carboxylate synthase
Equation: AdoMet → 5'-methylthioadenosine + 1-aminocyclopropane-1-carboxylate
Location: cytosol
Enzyme or catalyst: Mp6g04560, 1-aminocyclopropane-1-carboxylate synthase activity (EC 4.4.1.14)
Where:
  5'-methylthioadenosine = 5'-S-methyl-5'-thioadenosine
  1-aminocyclopropane-1-carboxylate = 1-aminocyclopropanecarboxylic acid
Leads to: step 3

Step 3: Methylthioadenosine nucleosidase
Equation: 5'-methylthioadenosine + H2O → 5-methylthioribose + Ade
Location: cytosol
Enzyme or catalyst: Mp2g12780, methylthioadenosine nucleosidase activity (EC 3.2.2.16)
Where:
  5-methylthioribose = S-methyl-5-thio-D-ribose
  Ade = adenine

Genes (3): Mp2g12780, Mp6g04560, Mp8g03230

Name of the pathway: Methionine salvage pathway
Plant Reactome R-MPO-1119624; GO: L-methionine salvage (GO:0071267)

Part of: Amino acid metabolism